Organism: Quercus lobata
Source: MapMan bin assignment (PLAZA 5.0)

Genes assigned to this bin (1):
- LOC115962962 (high-affinity nitrate transporter 3.2-like)

MapMan bin: Nutrient uptake > nitrogen assimilation > nitrate uptake system > regulatory factor (NRT3)
Identifier: 25.1.2.6
Parent bin: Nutrient uptake > nitrogen assimilation > nitrate uptake system
